A KEGG organism pathway
Organism: Oceanirhabdus sp. W0125-5 (Prokaryotes > Bacteria > Clostridia > Oceanirhabdus)
Derived from the reference map by orthology, which does not show that the pathway is active here.
Only part of this genome's gene assignments is listed here.

Reactions
- Malonyl-CoA + Acyl-carrier protein => Malonyl-[acyl-carrier protein]. Malonyl-CoA + Acyl-carrier protein <=> CoA + Malonyl-[acyl-carrier protein] (R01626, EC 2.3.1.39). Catalysed by [acyl-carrier-protein] S-malonyltransferase: fabD (OW730_02430).
- Apo-[acyl-carrier protein] => Acyl-carrier protein. CoA + Apo-[acyl-carrier protein] <=> Adenosine 3',5'-bisphosphate + Acyl-carrier protein (R01625, EC 2.7.8.7). Catalysed by holo-[acyl-carrier protein] synthase: acpS (OW730_11135).

Name of this pathway: Mycolic acid biosynthesis - Oceanirhabdus sp. W0125-5
KEGG pathway ocw00074
Class: Metabolism > Lipid metabolism

Mycolic acids are alpha-alkyl, beta-hydroxy long-chain fatty acids, which are essential components of the cell walls of mycobacteria and related bacteria such as Nocardia and Rhodococcus. The structures of mycolic acids are composed of a meromycolic chain and an alpha-branch. Functional groups and carbon chain lengths vary depending on the genus, species and strain levels of bacteria. Corynebacteria also synthesize mycolic acids, called corynomycolic acids, which are shorter and less modified than mycobacterial mycolic acids. In mycobacteria, the biosynthetic pathway starts with de novo synthesis and elongation of fatty acids by FAS I and FAS II, respectively. FAS II products undergo further elongation, desaturation and modification to produce meromycolic acids, while carboxylation of very-long-chain acyl-CoA further elongated by FAS I yields carboxyacyl-CoA (alpha-branch). Mycolic beta-ketoester formed by condensation of the activated meromycolic chain and the carboxylated acyl chain, upon reduction, leads to the mature mycolate, TMM (trehalose monomycolate). Mycolyltransferase (Ag85) then catalyzes the transfer of a mycolate from TMM to the cell wall arabinogalactan and to other TMMs to form mAGP and TDM (trehalose dimycolate), respectively.
